Mgst1
Organism: Rattus norvegicus (translated from human by orthology)
Evidence: text mining, prediction, high-throughput screens or automatic expansion of pathway diagrams; not curated as such by hand
Identifier: P08011
Protein name: Microsomal glutathione S-transferase 1

Text-mined or predicted regulation:
- Nfe2l2 (Nuclear factor erythroid 2-related factor 2) induces transcription of Mgst1 [ExTRI; PMID 16243960]
- Sp1 (Transcription factor Sp1) induces transcription of Mgst1 [ExTRI; PMID 12818425]
- Transcription factors without a cited paper, each regulates transcription of Mgst1: A0A8I5ZMQ8, Foxa1, Gata3, Hnf4a, Tfap2c [PAZAR, DoRothEA confidence D]; Onecut1 [ReMap, DoRothEA confidence D]